Vesicle trafficking > exocytic trafficking > Exocyst complex > component EXO70
Quercus lobata, MapMan bin assignment (PLAZA 5.0)

Identifier: 22.5.1.1
Parent bin: Vesicle trafficking > exocytic trafficking > Exocyst complex

Genes assigned to this bin (31):
EXO70B1, EXO70C1, EXO70E1, EXO70E2, EXO70G1, EXO70H6, LOC115951302, LOC115952554, LOC115952555, LOC115963571, LOC115963770, LOC115964017, LOC115972607, LOC115978229, LOC115986848, LOC115988049, LOC115988975, LOC115991496, LOC115993137, QL01p034029, QL01p034160, QL04p014093, QL07p046343, QL07p046431, QL07p046492,
QL07p046536, QL08p057765, QL10p003383, QL10p003673, QL10p003713, QL93p0126_0029
